Iron-sulfur cluster biosynthesis in Puccinia striiformis

Class: Cofactor biosynthesis. Proteins placed by automatic annotation (unreviewed entries).

Other members. Genes: PSTT_16931 (A0A2S4UAI9), PSTT_08103 (A0A2S4VDT6), PSHT_01515 (A0A2S4WKE5)
